Gut microbiome atlas model msp_0609: Reactions with no subsystem (part 1 of 3)
Organism: unclassified Bacteroides (metagenomic species pangenome msp_0609)
523 reactions.

- NADH + H+ + CoA-disulfide → NAD + 2 CoA in the cytosol. CoA:NAD+ oxidoreductase (EC 1.8.1.14), no gene assigned.
- Phosphate + PPi → H2O + Triphosphate in the cytosol. Triphosphate phosphohydrolase (EC 3.6.1.25, 3.6.1.1), no gene assigned.
- ADP + H+ + Triphosphate → ATP + PPi in the cytosol. ATP:polyphosphate phosphotransferase (EC 2.7.4.1), no gene assigned.
- AMP + H+ + Triphosphate ⇌ ADP + PPi in the cytosol. adenylate kinase (Inorganic triphosphate) (EC 2.7.4.3), no gene assigned.
- H2O + Adenosine 3-5-bisphosphate → Phosphate + AMP + H+ in the cytosol. Adenosine 3',5'-bisphosphate 3'(2')-phosphohydrolase (EC 3.1.3.7), no gene assigned.
- NH3 + S-Inosyl-L-homocysteine → H2O + S-Adenosyl-homocysteine + H+ in the cytosol. S-Adenosyl-L-homocysteine aminohydrolase (EC 3.5.4.28), no gene assigned.
- 2 S-Adenosyl-L-methionine + UroporphyrinogenIII ⇌ 2 S-Adenosyl-homocysteine + 4 H+ + Sirohydrochlorin in the cytosol. uroporphyrinogen methyltransferase (EC 2.1.1.107), no gene assigned.
- 2 S-Adenosyl-L-methionine + dTDP-3-amino-3,4,6-trideoxy-D-glucose ⇌ 2 S-Adenosyl-homocysteine + dTDP-alpha-D-desosamine in the cytosol. S-adenosyl-L-methionine:dTDP-3-amino-3,4,6-trideoxy-D-glucoseN-methyltransferase (dTDP-D-desosamine-forming) (EC 2.1.1.-), no gene assigned.
- Fe2+ + Sirohydrochlorin ⇌ 2 H+ + Siroheme in the cytosol. sirohydrochlorin ferrochelatase, no gene assigned.
- 54.613 H2O + 59.98 ATP + 0.001787 NAD + 4.5e-05 NADH + 0.000335 NADPH + 0.000112 NADP + 0.000168 CoA + 0.01128 NH3 + 0.000223 FAD + 0.000223 Pyridoxal phosphate + 0.000223 S-Adenosyl-L-methionine + 0.000279 Acetyl-CoA + 0.2557 L-Glutamate + 0.000223 Heme + 0.003008 Mn2+ + 0.5953 Glycine + 0.003008 Zn2+ + 0.4991 L-Alanine + 0.2091 GTP + 0.3334 L-Lysine + 0.2342 L-Aspartate + 0.000223 GSH + 0.00376 Sulfate + 0.2874 L-Arginine + 0.1298 CTP + 0.2557 L-Glutamine + 0.2097 L-Serine + 0.000223 TPP + 0.003008 Cu2+ + 0.1493 L-Methionine + 0.1401 UTP + 0.004512 Ca2+ + 0.05523 L-Tryptophan + 0.18 L-Phenylalanine + 0.134 L-Tyrosine + 3.1e-05 Malonyl-CoA + 9.8e-05 Succinyl-CoA + 0.08899 L-Cysteine + 0.000223 Tetrahydrofolate + 0.004512 Cl- + 0.4378 L-Leucine + 0.02481 dATP + 0.03327 Putrescine + 0.0921 L-Histidine + 0.000223 5-10-Methylenetetrahydrofolate + 0.2148 L-Proline + 0.2342 L-Asparagine + 0.003008 Co2+ + 0.4119 L-Valine + 0.2465 L-Threonine + 0.000223 10-Formyltetrahydrofolate + 0.000223 Chorismate + 0.000223 Riboflavin + 0.02561 dGTP + 0.007519 Mg + 0.006744 Spermidine + 0.2823 L-Isoleucine + 0.000223 5-Methyltetrahydrofolate + 0.02561 dCTP + 0.02481 TTP + 0.000223 Siroheme + 5.5e-05 Bactoprenyl diphosphate + 0.006767 Fe2+ + 0.006767 fe3 + 0.001345 two linked disacharide tripeptide murein units (uncrosslinked, middle of chain) + 0.000605 two disacharide linked murein units, tripeptide crosslinked tetrapeptide (A2pm->D-ala) (middle of chain) + 0.005381 two linked disacharide tetrapeptide murein units (uncrosslinked, middle of chain) + 0.005448 two disacharide linked murein units, tetrapeptide corsslinked tetrapeptide (A2pm->D-ala) (middle of chain) + 0.000673 three disacharide linked murein units (tetrapeptide crosslinked tetrapeptide (A2pm->D-ala) & tetrapeptide corsslinked tetrapeptide (A2pm->D-ala)) (middle of chain) → 59.81 ADP + 58.8062 Phosphate + 0.7498 PPi + 59.81 H+ + Biomass in the cytosol. Biomass_Bacteria, no gene assigned.
- CoA + 2-Amino-acetoacetate → Acetyl-CoA + Glycine in the cytosol. Acetyl-CoA:glycine C-acetyltransferase (EC 2.3.1.29), no gene assigned.
- Acetyl-CoA + Maltose → CoA + Acetyl-maltose in the cytosol. Acetyl-CoA:maltose O-acetyltransferase (EC 2.3.1.79), no gene assigned.
- Acetyl-CoA + Bekanamycin → CoA + H+ + N6'-Acetylkanamycin-B in the cytosol. Acetyl-CoA:kanamycin-B N6'-acetyltransferase (EC 2.3.1.82), no gene assigned.
- Acetyl-CoA + Chloramphenicol → CoA + Chloramphenicol 3-acetate in the cytosol. Acetyl-CoA:chloramphenicol O3-acetyltransferase (EC 2.3.1.28), no gene assigned.
- 14 NADPH + Acetyl-CoA + 20 H+ + 7 Malonyl-CoA → 6 H2O + 14 NADP + 8 CoA + 7 CO2 + Palmitate in the cytosol. KAS8 (EC 2.3.1.41), no gene assigned.
- 12 NADPH + Acetyl-CoA + 17 H+ + 6 Malonyl-CoA → 5 H2O + 12 NADP + 7 CoA + 6 CO2 + Myristic acid in the cytosol. b-ketoacyl synthetase (n-C14:0) (EC 2.3.1.41), no gene assigned.
- Acetyl-CoA + beta-D-Galactoside → CoA + 6-Acetyl-beta-D-galactoside in the cytosol. Acyl-CoA:beta-D-galactoside 6-acetyltransferase (EC 2.3.1.18), no gene assigned.
- Acetyl-CoA + Carboxybiotin-carboxyl-carrier protein → Malonyl-CoA + Holo-[carboxylase] in the cytosol. Acetyl-CoA:carbon-dioxide ligase (ADP-forming) (EC 6.4.1.2), no gene assigned.
- 10 NADPH + 14 H+ + 5 Malonyl-CoA + Isobutyryl-CoA → 4 H2O + 10 NADP + 6 CoA + 5 CO2 + fa1 in the cytosol. KAS1 (EC 2.3.1.41), no gene assigned.
- ATP + CoA + H+ + fa1 → PPi + AMP + fa1coa in the cytosol. FACOAL140(ISO) (EC 6.2.1.3), no gene assigned.
- Glycerol-3-phosphate + 0.1 Palmitoyl-CoA + 0.03 strcoa + 0.03 Myristoyl-CoA + 0.07 fa11coa + 0.17 fa12coa + 0.01 fa1coa + 0.2 fa3coa + 0.34 fa4coa + 0.05 fa6coa ⇌ CoA + 0.01 1ag3p_BS in the cytosol. G3POA_BS (EC 2.3.1.15), no gene assigned.
- Glycerol-3-phosphate + 0.1 Palmitoyl-CoA + 0.03 strcoa + 0.03 Myristoyl-CoA + 0.07 Iso-C17:0 CoA + 0.17 Anteiso-C17:0 CoA + 0.01 Iso-C14:0 CoA + 0.2 Iso-C15:0 CoA + 0.34 Anteiso-C15:0 CoA + 0.05 Iso-C16:0 CoA ⇌ CoA + 0.01 1ag3p_BS in the cytosol. glycerol-3-phosphate O-acyltransferase (EC 2.3.1.15), no gene assigned.
- Glycerol-3-phosphate + fa1coa → CoA + 1-isotetradecanoyl-sn-glycerol 3-phosphate in the cytosol. isotetradecanoyl-glycerol-3-phosphate O-acyltransferase (EC 2.3.1.15), no gene assigned.
- fa1coa + 1-isotetradecanoyl-sn-glycerol 3-phosphate → CoA + 1,2-diisotetradecanoyl-sn-glycerol 3-phosphate in the cytosol. isotetradecanoyl-1-acylglycerol-3-phosphate O-acyltransferase (EC 2.3.1.51), no gene assigned.
- CTP + 1,2-diisotetradecanoyl-sn-glycerol 3-phosphate ⇌ PPi + CDP-1,2-diisotetradecanoylglycerol in the cytosol. isotetradecanoyl-phosphatidate cytidylyltransferase (EC 2.7.7.41), no gene assigned.
- L-Serine + CDP-1,2-diisotetradecanoylglycerol → CMP + H+ + Diisotetradecanoylphosphatidylserine in the cytosol. isotetradecanoyl-CDPdiacylglycerol-serine O-phosphatidyltransferase (EC 2.7.8.8), no gene assigned.
- Glycerol-3-phosphate + CDP-1,2-diisotetradecanoylglycerol → CMP + Diisotetradecanoylphosphatidylglycerophosphate in the cytosol. isotetradecanoyl-CDPdiacylglycerol:sn-glycerol-3-phosphate 3-phosphatidyltransferase (EC 2.7.8.5), no gene assigned.
- H2O + Diisotetradecanoylphosphatidylglycerophosphate → Phosphate + H+ + Diisotetradecanoylphosphatidylglycerol in the cytosol. isotetradecanoyl-Phosphatidylglycerophosphate phosphohydrolase (EC 3.1.3.27), no gene assigned.
- ATP + CoA + H+ + fa1 → PPi + AMP + Iso-C14:0 CoA in the cytosol. fatty-acid--CoA ligase (Iso-C14:0) (EC 6.2.1.3), no gene assigned.
- 12 NADPH + 17 H+ + 6 Malonyl-CoA + Isovaleryl-CoA → 5 H2O + 12 NADP + 7 CoA + 6 CO2 + fa11 in the cytosol. KAS11 (EC 2.3.1.41), no gene assigned.
- ATP + CoA + H+ + fa11 → PPi + AMP + fa11coa in the cytosol. FACOAL170(ISO) (EC 6.2.1.3), no gene assigned.
- Glycerol-3-phosphate + fa11coa → CoA + 1-isoheptadecanoyl-sn-glycerol 3-phosphate in the cytosol. isoheptadecanoyl-glycerol-3-phosphate O-acyltransferase (EC 2.3.1.15), no gene assigned.
- fa11coa + 1-isoheptadecanoyl-sn-glycerol 3-phosphate → CoA + 1,2-diisoheptadecanoyl-sn-glycerol 3-phosphate in the cytosol. isoheptadecanoyl-1-acylglycerol-3-phosphate O-acyltransferase (EC 2.3.1.51), no gene assigned.
- CTP + 1,2-diisoheptadecanoyl-sn-glycerol 3-phosphate ⇌ PPi + CDP-1,2-diisoheptadecanoylglycerol in the cytosol. isoheptadecanoyl-phosphatidate cytidylyltransferase (EC 2.7.7.41), no gene assigned.
- L-Serine + CDP-1,2-diisoheptadecanoylglycerol → CMP + H+ + Diisoheptadecanoylphosphatidylserine in the cytosol. isoheptadecanoyl-CDPdiacylglycerol-serine O-phosphatidyltransferase (EC 2.7.8.8), no gene assigned.
- Glycerol-3-phosphate + CDP-1,2-diisoheptadecanoylglycerol → CMP + Diisoheptadecanoylphosphatidylglycerophosphate in the cytosol. isoheptadecanoyl-CDPdiacylglycerol:sn-glycerol-3-phosphate 3-phosphatidyltransferase (EC 2.7.8.5), no gene assigned.
- H2O + Diisoheptadecanoylphosphatidylglycerophosphate → Phosphate + H+ + Diisoheptadecanoylphosphatidylglycerol in the cytosol. isoheptadecanoyl-Phosphatidylglycerophosphate phosphohydrolase (EC 3.1.3.27), no gene assigned.
- ATP + CoA + H+ + fa11 → PPi + AMP + Iso-C17:0 CoA in the cytosol. fatty-acid--CoA ligase (Iso-C17:0) (EC 6.2.1.3), no gene assigned.
- 12 NADPH + 17 H+ + 6 Malonyl-CoA + 2-Methylbutyryl-CoA → 5 H2O + 12 NADP + 7 CoA + 6 CO2 + fa12 in the cytosol. KAS12 (EC 2.3.1.41), no gene assigned.
- ATP + CoA + H+ + fa12 → PPi + AMP + fa12coa in the cytosol. FACOAL170(anteiso) (EC 6.2.1.3), no gene assigned.
- Glycerol-3-phosphate + fa12coa → CoA + 1-anteisoheptadecanoyl-sn-glycerol 3-phosphate in the cytosol. anteisoheptadecanoyl-glycerol-3-phosphate O-acyltransferase (EC 2.3.1.15), no gene assigned.
- fa12coa + 1-anteisoheptadecanoyl-sn-glycerol 3-phosphate → CoA + 1,2-dianteisoheptadecanoyl-sn-glycerol 3-phosphate in the cytosol. anteisoheptadecanoyl-1-acylglycerol-3-phosphate O-acyltransferase (EC 2.3.1.51), no gene assigned.
- CTP + 1,2-dianteisoheptadecanoyl-sn-glycerol 3-phosphate ⇌ PPi + CDP-1,2-dianteisoheptadecanoylglycerol in the cytosol. anteisoheptadecanoyl-phosphatidate cytidylyltransferase (EC 2.7.7.41), no gene assigned.
- L-Serine + CDP-1,2-dianteisoheptadecanoylglycerol → CMP + H+ + Dianteisoheptadecanoylphosphatidylserine in the cytosol. anteisoheptadecanoyl-CDPdiacylglycerol-serine O-phosphatidyltransferase (EC 2.7.8.8), no gene assigned.
- Glycerol-3-phosphate + CDP-1,2-dianteisoheptadecanoylglycerol → CMP + Dianteisoheptadecanoylphosphatidylglycerophosphate in the cytosol. anteisoheptadecanoyl-CDPdiacylglycerol:sn-glycerol-3-phosphate 3-phosphatidyltransferase (EC 2.7.8.5), no gene assigned.
- H2O + Dianteisoheptadecanoylphosphatidylglycerophosphate → Phosphate + H+ + Dianteisoheptadecanoylphosphatidylglycerol in the cytosol. anteisoheptadecanoyl-Phosphatidylglycerophosphate phosphohydrolase (EC 3.1.3.27), no gene assigned.
- ATP + CoA + H+ + fa12 → PPi + AMP + Anteiso-C17:0 CoA in the cytosol. fatty-acid--CoA ligase (anteiso-C17:0) (EC 6.2.1.3), no gene assigned.
- 10 NADPH + 14 H+ + 5 Malonyl-CoA + Isovaleryl-CoA → 4 H2O + 10 NADP + 6 CoA + 5 CO2 + fa3 in the cytosol. KAS3 (EC 2.3.1.41), no gene assigned.
- ATP + CoA + H+ + fa3 → PPi + AMP + fa3coa in the cytosol. FACOAL150(ISO) (EC 6.2.1.3), no gene assigned.
- Glycerol-3-phosphate + fa3coa → CoA + 1-isopentadecanoyl-sn-glycerol 3-phosphate in the cytosol. isopentadecanoyl-glycerol-3-phosphate O-acyltransferase (EC 2.3.1.15), no gene assigned.
- fa3coa + 1-isopentadecanoyl-sn-glycerol 3-phosphate → CoA + 1,2-diisopentadecanoyl-sn-glycerol 3-phosphate in the cytosol. isopentadecanoyl-1-acylglycerol-3-phosphate O-acyltransferase (EC 2.3.1.51), no gene assigned.
- CTP + 1,2-diisopentadecanoyl-sn-glycerol 3-phosphate ⇌ PPi + CDP-1,2-diisopentadecanoylglycerol in the cytosol. isopentadecanoyl-phosphatidate cytidylyltransferase (EC 2.7.7.41), no gene assigned.
- L-Serine + CDP-1,2-diisopentadecanoylglycerol → CMP + H+ + Diisopentadecanoylphosphatidylserine in the cytosol. isopentadecanoyl-CDPdiacylglycerol-serine O-phosphatidyltransferase (EC 2.7.8.8), no gene assigned.
- Glycerol-3-phosphate + CDP-1,2-diisopentadecanoylglycerol → CMP + Diisopentadecanoylphosphatidylglycerophosphate in the cytosol. isopentadecanoyl-CDPdiacylglycerol:sn-glycerol-3-phosphate 3-phosphatidyltransferase (EC 2.7.8.5), no gene assigned.
- H2O + Diisopentadecanoylphosphatidylglycerophosphate → Phosphate + H+ + Diisopentadecanoylphosphatidylglycerol in the cytosol. isopentadecanoyl-Phosphatidylglycerophosphate phosphohydrolase (EC 3.1.3.27), no gene assigned.
- ATP + CoA + H+ + fa3 → PPi + AMP + Iso-C15:0 CoA in the cytosol. fatty-acid--CoA ligase (Iso-C15:0) (EC 6.2.1.3), no gene assigned.
- 10 NADPH + 14 H+ + 5 Malonyl-CoA + 2-Methylbutyryl-CoA → 4 H2O + 10 NADP + 6 CoA + 5 CO2 + fa4 in the cytosol. KAS4 (EC 2.3.1.41), no gene assigned.
- ATP + CoA + H+ + fa4 → PPi + AMP + fa4coa in the cytosol. FACOAL150(anteiso) (EC 6.2.1.3), no gene assigned.
- Glycerol-3-phosphate + fa4coa → CoA + 1-anteisopentadecanoyl-sn-glycerol 3-phosphate in the cytosol. anteisopentadecanoyl-glycerol-3-phosphate O-acyltransferase (EC 2.3.1.15), no gene assigned.
- fa4coa + 1-anteisopentadecanoyl-sn-glycerol 3-phosphate → CoA + 1,2-dianteisopentadecanoyl-sn-glycerol 3-phosphate in the cytosol. anteisopentadecanoyl-1-acylglycerol-3-phosphate O-acyltransferase (EC 2.3.1.51), no gene assigned.
- CTP + 1,2-dianteisopentadecanoyl-sn-glycerol 3-phosphate ⇌ PPi + CDP-1,2-dianteisopentadecanoylglycerol in the cytosol. anteisopentadecanoyl-phosphatidate cytidylyltransferase (EC 2.7.7.41), no gene assigned.
- L-Serine + CDP-1,2-dianteisopentadecanoylglycerol → CMP + H+ + Dianteisopentadecanoylphosphatidylserine in the cytosol. anteisopentadecanoyl-CDPdiacylglycerol-serine O-phosphatidyltransferase (EC 2.7.8.8), no gene assigned.
- Glycerol-3-phosphate + CDP-1,2-dianteisopentadecanoylglycerol → CMP + Dianteisopentadecanoylphosphatidylglycerophosphate in the cytosol. anteisopentadecanoyl-CDPdiacylglycerol:sn-glycerol-3-phosphate 3-phosphatidyltransferase (EC 2.7.8.5), no gene assigned.
- H2O + Dianteisopentadecanoylphosphatidylglycerophosphate → Phosphate + H+ + Dianteisopentadecanoylphosphatidylglycerol in the cytosol. anteisopentadecanoyl-Phosphatidylglycerophosphate phosphohydrolase (EC 3.1.3.27), no gene assigned.
- ATP + CoA + H+ + fa4 → PPi + AMP + Anteiso-C15:0 CoA in the cytosol. fatty-acid--CoA ligase (anteiso-C15:0) (EC 6.2.1.3), no gene assigned.
- 12 NADPH + 17 H+ + 6 Malonyl-CoA + Isobutyryl-CoA → 5 H2O + 12 NADP + 7 CoA + 6 CO2 + fa6 in the cytosol. KAS6 (EC 2.3.1.41), no gene assigned.
- ATP + CoA + H+ + fa6 → PPi + AMP + fa6coa in the cytosol. FACOAL160(ISO) (EC 6.2.1.3), no gene assigned.
- Glycerol-3-phosphate + fa6coa → CoA + 1-isohexadecanoyl-sn-glycerol 3-phosphate in the cytosol. isohexadecanoyl-glycerol-3-phosphate O-acyltransferase (EC 2.3.1.15), no gene assigned.
- fa6coa + 1-isohexadecanoyl-sn-glycerol 3-phosphate → CoA + 1,2-diisohexadecanoyl-sn-glycerol 3-phosphate in the cytosol. isohexadecanoyl-1-acylglycerol-3-phosphate O-acyltransferase (EC 2.3.1.51), no gene assigned.
- CTP + 1,2-diisohexadecanoyl-sn-glycerol 3-phosphate ⇌ PPi + CDP-1,2-diisohexadecanoylglycerol in the cytosol. isohexadecanoyl-phosphatidate cytidylyltransferase (EC 2.7.7.41), no gene assigned.
- L-Serine + CDP-1,2-diisohexadecanoylglycerol → CMP + H+ + Diisohexadecanoylphosphatidylserine in the cytosol. isohexadecanoyl-CDPdiacylglycerol-serine O-phosphatidyltransferase (EC 2.7.8.8), no gene assigned.
- Glycerol-3-phosphate + CDP-1,2-diisohexadecanoylglycerol → CMP + Diisohexadecanoylphosphatidylglycerophosphate in the cytosol. isohexadecanoyl-CDPdiacylglycerol:sn-glycerol-3-phosphate 3-phosphatidyltransferase (EC 2.7.8.5), no gene assigned.
- H2O + Diisohexadecanoylphosphatidylglycerophosphate → Phosphate + H+ + Diisohexadecanoylphosphatidylglycerol in the cytosol. isohexadecanoyl-Phosphatidylglycerophosphate phosphohydrolase (EC 3.1.3.27), no gene assigned.
- ATP + CoA + H+ + fa6 → PPi + AMP + Iso-C16:0 CoA in the cytosol. fatty-acid--CoA ligase (Iso-C16:0) (EC 6.2.1.3), no gene assigned.
- 11 NADPH + 16 H+ + 6 Malonyl-CoA + 2-Methylbutyryl-CoA ⇌ 5 H2O + 11 NADP + 7 CoA + 6 CO2 + Fatty acid (Anteiso-C17:1) in the cytosol. b-ketoacyl synthetase (Anteiso-C17:1) (EC 2.3.1.41), no gene assigned.
- ATP + CoA + Fatty acid (Anteiso-C17:1) → PPi + AMP + Anteiso-C17:1 CoA in the cytosol. fatty-acid--CoA ligase (anteiso-C17:1) (EC 6.2.1.3), no gene assigned.
- 16 NADPH + Acetyl-CoA + 23 H+ + 8 Malonyl-CoA → 7 H2O + 16 NADP + 9 CoA + 8 CO2 + ocdca in the cytosol. b-ketoacyl synthetase (n-C18:0) (EC 2.3.1.41), no gene assigned.
- ATP + CoA + H+ + ocdca → PPi + AMP + strcoa in the cytosol. fatty-acid-CoA ligase (octadecanoate transport via vectoral Co-A coupling) (EC 6.2.1.3), no gene assigned.
- strcoa + 1-octadecanoyl-sn-glycerol 3-phosphate → CoA + 1,2-dioctadecanoyl-sn-glycerol 3-phosphate in the cytosol. stearoyl-1-acylglycerol-3-phosphate O-acyltransferase (EC 2.3.1.51), no gene assigned.
- CTP + 1,2-dioctadecanoyl-sn-glycerol 3-phosphate ⇌ PPi + CDP-1,2-dioctadecanoylglycerol in the cytosol. CDP-diacylglycerol synthetase (n-C18:0) (EC 2.7.7.41), no gene assigned.
- Glycerol-3-phosphate + CDP-1,2-dioctadecanoylglycerol ⇌ CMP + Phosphatidylglycerophosphate dioctadecanoyl in the cytosol. Phosphatidylglycerol synthase (n-C18:0) (EC 2.7.8.5), no gene assigned.
- H2O + Phosphatidylglycerophosphate dioctadecanoyl → Phosphate + H+ + Phosphatidylglycerol dioctadecanoyl in the cytosol. phosphatidylglycerol phosphate phosphatase (n-C18:0) (EC 3.1.3.27), no gene assigned.
- L-Serine + CDP-1,2-dioctadecanoylglycerol → CMP + H+ + phosphatidylserine dioctadecanoyl in the cytosol. Phosphatidylserine syntase (n-C18:0) (EC 2.7.8.8), no gene assigned.
- 2 H+ + phosphatidylserine dioctadecanoyl ⇌ CO2 + phosphatidylethanolamine dioctadecanoyl in the cytosol. Phosphatidylserine decarboxylase (n-C18:0) (EC 4.1.1.65), no gene assigned.
- 15 NADPH + Acetyl-CoA + 22 H+ + 8 Malonyl-CoA → 7 H2O + 15 NADP + 9 CoA + 8 CO2 + octadecenoate in the cytosol. b-ketoacyl synthetase (n-C18:1) (EC 2.3.1.41), no gene assigned.
- ATP + CoA + H+ + octadecenoate → PPi + AMP + Octadecenoyl-CoA in the cytosol. fatty-acid-CoA ligase (octadecenoate transport via vectoral Co-A coupling) (EC 6.2.1.3), no gene assigned.
- 11 NADPH + 16 H+ + 6 Malonyl-CoA + Isobutyryl-CoA ⇌ 5 H2O + 11 NADP + 7 CoA + 6 CO2 + Fatty acid (Iso-C16:1) in the cytosol. b-ketoacyl synthetase (Iso-C16:1) (EC 2.3.1.41), no gene assigned.
- ATP + CoA + Fatty acid (Iso-C16:1) → PPi + AMP + Iso-C16:1 CoA in the cytosol. fatty-acid--CoA ligase (Iso-C16:1) (EC 6.2.1.3), no gene assigned.
- 13 NADPH + Acetyl-CoA + 19 H+ + 7 Malonyl-CoA → 6 H2O + 13 NADP + 8 CoA + 7 CO2 + hexadecenoate in the cytosol. b-ketoacyl synthetase (n-C16:1) (EC 2.3.1.41), no gene assigned.
- ATP + CoA + H+ + hexadecenoate → PPi + AMP + Hexadecenoyl-CoA in the cytosol. fatty-acid-CoA ligase (hexadecenoate transport via vectoral Co-A coupling) (EC 6.2.1.3), no gene assigned.
- 11 NADPH + 16 H+ + 6 Malonyl-CoA + Isovaleryl-CoA ⇌ 5 H2O + 11 NADP + 7 CoA + 6 CO2 + Fatty acid (Iso-C17:1) in the cytosol. b-ketoacyl synthetase (Iso-C17:1) (EC 2.3.1.41), no gene assigned.
- ATP + CoA + Fatty acid (Iso-C17:1) → PPi + AMP + Iso-C17:1 CoA in the cytosol. fatty-acid--CoA ligase (Iso-C17:1) (EC 6.2.1.3), no gene assigned.
- ATP + H2CO3 + Holo-[carboxylase] ⇌ ADP + Phosphate + H+ + Carboxybiotin-carboxyl-carrier protein in the cytosol. biotin-carboxyl-carrier-protein:carbon-dioxide ligase (ADP-forming) (EC 6.3.4.14), no gene assigned.
- Acetyl-CoA + Heparan sulfate alpha-D-glucosaminide ⇌ CoA + Heparan sulfate N-acetyl-alpha-D-glucosaminide in the cytosol. Acetyl-CoA:heparan-alpha-D-glucosaminide N-acetyltransferase (EC 2.3.1.78), no gene assigned.
- Acetyl-CoA + D-Glucose → CoA + 6-Acetyl-D-glucose in the cytosol. D-glucose O-acetyltransferase (EC 2.3.1.79), no gene assigned.
- Acetyl-CoA + Spermidine → CoA + H+ + N8-Acetylspermidine in the cytosol. Spermidine acetyltransferase (N8) (EC 2.3.1.57), no gene assigned.
- 2 Acetyl-CoA + Spermine → 2 CoA + 2 H+ + N1,N12-Diacetylspermine in the cytosol. Spermidine acetyltransferase (spermine) (EC 2.3.1.57), no gene assigned.
- Acetyl-CoA + Histone-L-lysine → CoA + Acetylhistone in the cytosol. Acetyl-CoA:histone acetyltransferase (EC 2.3.1.48), no gene assigned.
- Acetyl-CoA + Phosphinothricin ⇌ CoA + N-Acetylphinothricin in the cytosol. acetyl-CoA:phosphinothricin N-acetyltransferase (EC 2.3.1.183), no gene assigned.
- H2O + Glycodeoxycholate ⇌ Glycine + Deoxycholate in the cytosol. Glycodeoxycholate amidohydrolase (EC 3.5.1.24), no gene assigned.
- Glycine + H+ + Lipoamide ⇌ CO2 + S-aminomethyldihydrolipoamide in the cytosol. glycine-cleavage complex (lipoamide), mitochondrial (EC 1.4.4.2), no gene assigned.
- Tetrahydrofolate + S-aminomethyldihydrolipoamide ⇌ NH3 + 5-10-Methylenetetrahydrofolate + Dihydrolipoamide in the cytosol. glycine-cleavage system (lipoamide) irreversible, mitochondrial (EC 2.1.2.10), no gene assigned.
- 5-10-Methylenetetrahydrofolate + FADH2 ⇌ FAD + 5-Methyltetrahydrofolate in the cytosol. 5-Methyltetrahyfrofolate:(acceptor) oxidoreductase (EC 1.5.1.20, 1.7.99.5), no gene assigned.
- 5-10-Methylenetetrahydrofolate + dUMP + FMNH2 ⇌ FMN + Tetrahydrofolate + dTMP in the cytosol. TMDSf (EC 2.1.1.45), no gene assigned.
- CoA + Pyruvate + FMN + H+ → CO2 + Acetyl-CoA + FMNH2 in the cytosol. PDH2 (EC 1.2.7.1), no gene assigned.
- NAD + Tetrahydrofolate → NADH + 3 H+ + Folate in the cytosol. 5,6,7,8-Tetrahydrofolate:NAD+ oxidoreductase (EC 1.5.1.3), no gene assigned.
- NADP + Tetrahydrofolate → NADPH + 3 H+ + Folate in the cytosol. 5,6,7,8-Tetrahydrofolate:NADP+ oxidoreductase (EC 1.5.1.3), no gene assigned.
- NAD + Dihydrolipoamide ⇌ NADH + H+ + Lipoamide in the cytosol. Dihydrolipoamide:NAD+ oxidoreductase (EC 1.8.1.4), no gene assigned.
- Glycine + H+ + L-Cysteine + D-Xylulose5-phosphate + O-Acetyl-L-homoserine → 3 H2O + CO2 + NH3 + Pyruvate + Acetate + GABA + 4-Methyl-5--2-phosphoethyl-thiazole in the cytosol. thiazole phosphate synthesis (xylulose 5-phosphate), yeast-specific, no gene assigned.
- H2O + Cystathionine ⇌ NH3 + Pyruvate + Homocysteine in the cytosol. Cystathionine L-homocysteine-lyase (deaminating) (EC 4.4.1.8), no gene assigned.
- TPP + ALCTT ⇌ Pyruvate + 2-Hydroxyethyl-ThPP in the cytosol. 2-Acetolactate pyruvate-lyase (carboxylating) (EC 2.2.1.6), no gene assigned.
- CoA + Pyruvate + Oxidizedferredoxin → CO2 + Acetyl-CoA + H+ + Reducedferredoxin in the cytosol. rxn05938 (EC 1.2.7.1), no gene assigned.
- 2 L-Glutamate + Oxidizedferredoxin ⇌ 2-Oxoglutarate + L-Glutamine + 2 H+ + Reducedferredoxin in the cytosol. L-Glutamate:ferredoxin oxidoreductase (transaminating) (EC 1.4.7.1), no gene assigned.
- 2-Oxoglutarate + 4-Hydroxy-L-glutamate ⇌ L-Glutamate + 4-Hydroxy-2-oxoglutarate in the cytosol. 4-Hydroxy-L-glutamate:2-oxoglutarate aminotransferase (EC 2.6.1.23, 2.6.1.1), no gene assigned.
- ATP + L-Glutamate + 10-Formyltetrahydrofolate → ADP + Phosphate + H+ + 10-Formyl-THF-L-glutamate in the cytosol. 10-Formyltetrahydrofolate:L-glutamate ligase (ADP-forming) (EC 6.3.2.12, 6.3.2.17), no gene assigned.
- ATP + L-Glutamate + 10-Formyl-THF-L-glutamate → ADP + Phosphate + H+ + 10-Formyl-THF-polyglutamate in the cytosol. 10-Formyltetrahydrofolyl L-glutamate:L-glutamate gamma-ligase (EC 6.3.2.17), no gene assigned.
- NADPH + CO2 + 2-Oxoglutarate → NADP + 2 H+ + Oxalosuccinate in the cytosol. Oxalosuccinate:NADP+ oxidoreductase (decarboxylating) (EC 1.1.1.42), no gene assigned.
- CO2 + H+ + Succinyl-CoA + Reducedferredoxin ⇌ CoA + 2-Oxoglutarate + Oxidizedferredoxin in the cytosol. 2-oxoglutarate synthase (rev) (EC 1.2.7.3), no gene assigned.
- NADH + 2-Oxoglutarate + H+ → NAD + 2-Hydroxyglutarate in the cytosol. rxn11732 (EC 1.1.1.95), no gene assigned.
- 2 Oxidizedferredoxin + H2 → 2 H+ + 2 Reducedferredoxin in the cytosol. Reduced ferredoxin:H+ oxidoreductase (EC 1.12.7.2), no gene assigned.
- NADP + H+ + Reducedferredoxin ⇌ NADPH + Oxidizedferredoxin in the cytosol. Ferredoxin:NADP+ oxidoreductase (EC 1.18.1.2), no gene assigned.
- CoA + 2-Oxobutyrate + Oxidizedferredoxin ⇌ CO2 + H+ + Propionyl-CoA + Reducedferredoxin in the cytosol. 2-oxobutanoate:ferredoxin 2-oxidoreductase (CoA-propionylating) (EC 1.2.7.1, 1.2.7.2), no gene assigned.
- CO2 + H+ + S-2-(Indol-3-yl)acetyl-CoA + Reducedferredoxin → CoA + Indolepyruvate + Oxidizedferredoxin in the cytosol. 3-(indol-3-yl)pyruvate:ferredoxin oxidoreductase (EC 1.2.7.8), no gene assigned.
- Pyruvate + dCTP ⇌ Phosphoenolpyruvate + dCDP in the cytosol. rxn90004 (EC 2.7.1.40), no gene assigned.
- Phosphoenolpyruvate + CDP → Pyruvate + CTP in the cytosol. CTP:pyruvate O2-phosphotransferase (EC 2.7.1.40), no gene assigned.
- Pyruvate + TTP ⇌ Phosphoenolpyruvate + dTDP in the cytosol. rxn90005 (EC 2.7.1.40), no gene assigned.
- UDP + Phosphoenolpyruvate → Pyruvate + UTP in the cytosol. UTP:pyruvate O2-phosphotransferase (EC 2.7.1.40), no gene assigned.
- UTP + D-fructose-6-phosphate → UDP + D-fructose-1,6-bisphosphate in the cytosol. UTP:D-fructose-6-phosphate 1-phosphotransferase (EC 2.7.1.11), no gene assigned.
- UTP + Sedoheptulose7-phosphate → UDP + Sedoheptulose 1,7-bisphosphate in the cytosol. UTP:Sedoheptulose 7-phosphate 1-phosphotransferase (EC 2.7.1.11), no gene assigned.
- Phosphoenolpyruvate + IDP → Pyruvate + ITP in the cytosol. ITP:pyruvate O2-phosphotransferase (EC 2.7.1.40), no gene assigned.
- ITP + D-fructose-6-phosphate → IDP + D-fructose-1,6-bisphosphate in the cytosol. ITP:D-fructose-6-phosphate 1-phosphotransferase (EC 2.7.1.11), no gene assigned.
- AMP + ITP ⇌ ADP + IDP in the cytosol. adentylate kinase (ITP) (EC 2.7.4.3), no gene assigned.
- ITP + Sedoheptulose7-phosphate → IDP + Sedoheptulose 1,7-bisphosphate in the cytosol. ITP:Sedoheptulose 7-phosphate 1-phosphotransferase (EC 2.7.1.11), no gene assigned.
- CTP + D-fructose-6-phosphate → CDP + D-fructose-1,6-bisphosphate in the cytosol. CTP:D-fructose-6-phosphate 1-phosphotransferase (EC 2.7.1.11), no gene assigned.
- CTP + Sedoheptulose7-phosphate → CDP + Sedoheptulose 1,7-bisphosphate in the cytosol. CTP:Sedoheptulose 7-phosphate 1-phosphotransferase (EC 2.7.1.11), no gene assigned.
- CTP + N-Acylneuraminate → PPi + CMP-N-acylneuraminate in the cytosol. CTP:N-acylneuraminate cytidylyltransferase (EC 2.7.7.43), no gene assigned.
- CTP + 1,2-didodecanoyl-sn-glycerol 3-phosphate ⇌ PPi + CDP-1,2-didodecanoylglycerol in the cytosol. CDP-diacylglycerol synthetase (n-C12:0) (EC 2.7.7.41), no gene assigned.
- Glycerol-3-phosphate + CDP-1,2-didodecanoylglycerol ⇌ CMP + Phosphatidylglycerophosphate didodecanoyl in the cytosol. Phosphatidylglycerol synthase (n-C12:0) (EC 2.7.8.5), no gene assigned.
- H2O + Phosphatidylglycerophosphate didodecanoyl → Phosphate + H+ + Phosphatidylglycerol didodecanoyl in the cytosol. phosphatidylglycerol phosphate phosphatase (n-C14:0) (EC 3.1.3.27), no gene assigned.
- L-Serine + CDP-1,2-didodecanoylglycerol → CMP + H+ + phosphatidylserine didodecanoyl in the cytosol. Phosphatidylserine syntase (n-C12:0) (EC 2.7.8.8), no gene assigned.
- 2 H+ + phosphatidylserine didodecanoyl ⇌ CO2 + phosphatidylethanolamine didodecanoyl in the cytosol. Phosphatidylserine decarboxylase (n-C12:0) (EC 4.1.1.65), no gene assigned.
- CTP + 1,2-ditetradecanoyl-sn-glycerol 3-phosphate ⇌ PPi + CDP-1,2-ditetradecanoylglycerol in the cytosol. CDP-diacylglycerol synthetase (n-C14:0) (EC 2.7.7.41), no gene assigned.
- Glycerol-3-phosphate + CDP-1,2-ditetradecanoylglycerol ⇌ CMP + Phosphatidylglycerophosphate ditetradecanoyl in the cytosol. Phosphatidylglycerol synthase (n-C14:0) (EC 2.7.8.5), no gene assigned.
- H2O + Phosphatidylglycerophosphate ditetradecanoyl → Phosphate + H+ + Phosphatidylglycerol ditetradecanoyl in the cytosol. phosphatidylglycerol phosphate phosphatase (n-C14:0) (EC 3.1.3.27), no gene assigned.
- L-Serine + CDP-1,2-ditetradecanoylglycerol → CMP + H+ + phosphatidylserine ditetradecanoyl in the cytosol. Phosphatidylserine syntase (n-C14:0) (EC 2.7.8.8), no gene assigned.
- 2 H+ + phosphatidylserine ditetradecanoyl ⇌ CO2 + phosphatidylethanolamine ditetradecanoyl in the cytosol. Phosphatidylserine decarboxylase (n-C14:0) (EC 4.1.1.65), no gene assigned.
- CTP + 1,2-ditetradec-7-enoyl-sn-glycerol 3-phosphate ⇌ PPi + CDP-1,2-ditetradec-7-enoylglycerol in the cytosol. CDP-diacylglycerol synthetase (n-C14:1) (EC 2.7.7.41), no gene assigned.
- Glycerol-3-phosphate + CDP-1,2-ditetradec-7-enoylglycerol ⇌ CMP + Phosphatidylglycerophosphate ditetradec-7-enoyl in the cytosol. Phosphatidylglycerol synthase (n-C14:1) (EC 2.7.8.5), no gene assigned.
- H2O + Phosphatidylglycerophosphate ditetradec-7-enoyl → Phosphate + H+ + Phosphatidylglycerol ditetradec-7-enoyl in the cytosol. phosphatidylglycerol phosphate phosphatase (n-C14:1) (EC 3.1.3.27), no gene assigned.
- L-Serine + CDP-1,2-ditetradec-7-enoylglycerol → CMP + H+ + phosphatidylserine ditetradec-7-enoyl in the cytosol. Phosphatidylserine syntase (n-C14:1) (EC 2.7.8.8), no gene assigned.
- 2 H+ + phosphatidylserine ditetradec-7-enoyl ⇌ CO2 + phosphatidylethanolamine ditetradec-7-enoyl in the cytosol. Phosphatidylserine decarboxylase (n-C14:1) (EC 4.1.1.65), no gene assigned.
- CTP + 1,2-dihexadecanoyl-sn-glycerol 3-phosphate ⇌ PPi + CDP-1,2-dihexadecanoylglycerol in the cytosol. CDP-diacylglycerol synthetase (n-C16:0) (EC 2.7.7.41), no gene assigned.
- Glycerol-3-phosphate + CDP-1,2-dihexadecanoylglycerol → CMP + Phosphatidylglycerophosphate dihexadecanoyl in the cytosol. Phosphatidylglycerol synthase (n-C16:0) (EC 2.7.8.5), no gene assigned.
- H2O + Phosphatidylglycerophosphate dihexadecanoyl → Phosphate + H+ + Phosphatidylglycerol dihexadecanoyl in the cytosol. phosphatidylglycerol phosphate phosphatase (n-C16:0) (EC 3.1.3.27), no gene assigned.
- L-Serine + CDP-1,2-dihexadecanoylglycerol → CMP + H+ + phosphatidylserine dihexadecanoyl in the cytosol. Phosphatidylserine syntase (n-C16:0) (EC 2.7.8.8), no gene assigned.
- 2 H+ + phosphatidylserine dihexadecanoyl ⇌ CO2 + phosphatidylethanolamine dihexadecanoyl in the cytosol. Phosphatidylserine decarboxylase (n-C16:0) (EC 4.1.1.65), no gene assigned.
- CTP + 1,2-dihexadec-9-enoyl-sn-glycerol 3-phosphate ⇌ PPi + CDP-1,2-dihexadec-9-enoylglycerol in the cytosol. CDP-diacylglycerol synthetase (n-C16:1) (EC 2.7.7.41), no gene assigned.
- Glycerol-3-phosphate + CDP-1,2-dihexadec-9-enoylglycerol ⇌ CMP + Phosphatidylglycerophosphate dihexadec-9-enoyl in the cytosol. Phosphatidylglycerol synthase (n-C16:1) (EC 2.7.8.5), no gene assigned.
- H2O + Phosphatidylglycerophosphate dihexadec-9-enoyl → Phosphate + H+ + Phosphatidylglycerol dihexadec-9-enoyl in the cytosol. phosphatidylglycerol phosphate phosphatase (n-C16:1) (EC 3.1.3.27), no gene assigned.
- L-Serine + CDP-1,2-dihexadec-9-enoylglycerol → CMP + H+ + phosphatidylserine dihexadec-9-enoyl in the cytosol. Phosphatidylserine syntase (n-C16:1) (EC 2.7.8.8), no gene assigned.
- 2 H+ + phosphatidylserine dihexadec-9-enoyl ⇌ CO2 + phosphatidylethanolamine dihexadec-9enoyl in the cytosol. Phosphatidylserine decarboxylase (n-C16:1) (EC 4.1.1.65), no gene assigned.
- CTP + 1,2-dioctadec-11-enoyl-sn-glycerol 3-phosphate ⇌ PPi + CDP-1,2-dioctadec-11-enoylglycerol in the cytosol. CDP-diacylglycerol synthetase (n-C18:1) (EC 2.7.7.41), no gene assigned.
- Glycerol-3-phosphate + CDP-1,2-dioctadec-11-enoylglycerol ⇌ CMP + Phosphatidylglycerophosphate dioctadec-11-enoyl in the cytosol. Phosphatidylglycerol synthase (n-C18:1) (EC 2.7.8.5), no gene assigned.
- H2O + Phosphatidylglycerophosphate dioctadec-11-enoyl → Phosphate + H+ + Phosphatidylglycerol dioctadec-11-enoyl in the cytosol. phosphatidylglycerol phosphate phosphatase (n-C18:1) (EC 3.1.3.27), no gene assigned.
- L-Serine + CDP-1,2-dioctadec-11-enoylglycerol → CMP + H+ + phosphatidylserine dioctadec-11-enoyl in the cytosol. Phosphatidylserine syntase (n-C18:1) (EC 2.7.8.8), no gene assigned.
- 2 H+ + phosphatidylserine dioctadec-11-enoyl ⇌ CO2 + phosphatidylethanolamine dioctadec-11-enoyl in the cytosol. Phosphatidylserine decarboxylase (n-C18:1) (EC 4.1.1.65), no gene assigned.
- CTP + flavodoxin (reduced) ⇌ H2O + dCTP + flavodoxin (oxidized) in the cytosol. ribonucleoside-triphosphate reductase (CTP) (flavodoxin), no gene assigned.
- NADPH + H+ + flavodoxin (oxidized) ⇌ NADP + flavodoxin (reduced) in the cytosol. flavodoxin reductase (NADPH) (EC 1.18.1.2), no gene assigned.
- ATP + flavodoxin (reduced) ⇌ H2O + dATP + flavodoxin (oxidized) in the cytosol. ribonucleoside-triphosphate reductase (ATP) (flavodoxin), no gene assigned.
- H+ + dATP + 3-Phosphoglycerate ⇌ dADP + 1,3-Bisphospho-D-glycerate in the cytosol. rxn90003 (EC 2.7.2.3), no gene assigned.